Target: Lin7b
Organism: Mus musculus (translated from human by orthology)
Identifier: O88951
Protein name: Protein lin-7 homolog B

Regulation collected from pathway and interaction resources:
1. Binding partners, no direction known: Abca1 [HPRD, SPIKE; PMID 16192277, 17145710]; Asic3 [HPRD, Lit-BM-17; PMID 15317815]; Baiap2 [HPRD, SPIKE; PMID 14596909, 16713569]; Lin7b [HINT, HPRD; PMID 11742811, 14596909]; Mpp3 [HINT, HuRI, IntAct; PMID 33961781, 32296183]; Mpp7 [HINT, HuRI, IntAct; PMID 33961781, 32296183]; Pals1 [HINT, HuRI, IntAct; PMID 33961781, 32296183]; Pals2 [HINT, HuRI, IntAct; PMID 33961781, 32296183]